Galactose metabolism in Leptospira meyeri

Class: Carbohydrate metabolism. Proteins placed by automatic annotation (unreviewed entries).

Member: UDP-glucose 4-epimerase (EC 5.1.3.2). Genes: CLV96_1890 (A0A4R8MU68)
  UDP-alpha-D-glucose = UDP-alpha-D-galactose [RHEA:22168]
